MapMan bin: Nucleotide metabolism > pyrimidines > catabolism
Species: Solanum tuberosum
Database: MapMan bin assignment (Mercator4 v7, UniTato)
Identifier: 6.2.4
Parent bin: Nucleotide metabolism > pyrimidines
Child terms with annotated genes: Nucleotide metabolism > pyrimidines > catabolism > pyrimidine monophosphate hydrolase (5); Nucleotide metabolism > pyrimidines > catabolism > cytidine deaminase *(CDA) (1); Nucleotide metabolism > pyrimidines > catabolism > dihydropyrimidine dehydrogenase *(PYD1) (1); 6 > 2 > 4 > 4 (1); 6 > 2 > 4 > 5 (1); 6 > 2 > 4 > 6 (2); Nucleotide metabolism > pyrimidines > catabolism > pseudouridine catabolic pathway (2)

Nucleotide metabolism > pyrimidines > catabolism > pyrimidine monophosphate hydrolase (5):
- Soltu.DM.11G007490
- Soltu.DM.11G007510
- Soltu.DM.11G007530
- Soltu.DM.11G007550
- Soltu.DM.S002440

Nucleotide metabolism > pyrimidines > catabolism > cytidine deaminase *(CDA) (1):
Soltu.DM.07G011150

Nucleotide metabolism > pyrimidines > catabolism > dihydropyrimidine dehydrogenase *(PYD1) (1):
Soltu.DM.03G019550

6 > 2 > 4 > 4 (1):
- Soltu.DM.11G018980

6 > 2 > 4 > 5 (1):
- Soltu.DM.10G012990

6 > 2 > 4 > 6 (2):
Soltu.DM.10G019110 Soltu.DM.04G022460

Nucleotide metabolism > pyrimidines > catabolism > pseudouridine catabolic pathway (2):
- Soltu.DM.01G049170
- Soltu.DM.11G014910
